Organism: Rattus norvegicus (translated from human by orthology)

Regulation collected from pathway and interaction resources:
Binding partners, no direction known: A6HWP9 [HINT, HuRI, IntAct; PMID 33961781, 32296183]; A6IXY6 [HINT, HuRI; PMID 33961781]; Tcf12 [HINT, HuRI; PMID 33961781]

Target: Figla
Identifier: D4AD65